Organism: Papaver somniferum. Proteins placed by automatic annotation (unreviewed entries).

Sub-pathway: acetoacetate and fumarate from L-phenylalanine
Step 4 of 6: homogentisate 1,2-dioxygenase (EC 1.13.11.5). Genes: C5167_008953 (A0A4Y7JYY2)
  homogentisate + O2 = 4-maleylacetoacetate + H(+) [RHEA:15449]
Step 6 of 6: fumarylacetoacetase (EC 3.7.1.2). Genes: C5167_038278 (A0A4Y7IC67), C5167_019022 (A0A4Y7IR34)
  4-fumarylacetoacetate + H2O = acetoacetate + fumarate + H(+) [RHEA:10244]

Not placed at a step:
Other members. Genes: C5167_039577 (A0A4Y7IGS5)

Pathway: L-phenylalanine degradation (amino-acid degradation) in Papaver somniferum.
